# Mapkapk2
Organism: Rattus norvegicus (translated from human by orthology)
Modification: phosphorylation

Substrates and sites (the sources may list a subunit or partner of the modifying enzyme):
- Ago2: Ser388 [HPRD, PhosphoSite, REACH, SIGNOR, Sparser; PMID 18476811, 20626350, 22936947, 23603119, 27701455, 28757069]
- Akt1: Ser473 [HPRD, PhosphoSite, RLIMS-P, phosphoELM; PMID 8978681]
- Bcl2l1: Ser62 [PhosphoSite, phosphoELM]
- Becn1: Ser91 [PhosphoSite, REACH, RLIMS-P, SIGNOR, Sparser; PMID 25693418, 26546165, 29371398, 30767700, 31877888]
- Cebpb: Thr189 [PhosphoSite]
- Cep131: Ser78 [PhosphoSite, REACH, RLIMS-P, SIGNOR, Sparser; PMID 26616734, 29932434]
- Creb1: Ser133 [HPRD, KEA, PhosphoSite, phosphoELM; PMID 11018520, 11160957, 11175347, 11698596, 11909979, 11969286, 12235136, 12356771, 15733869, 7958915, 8688081, 8887554, 9528766, 9687510, 9829964]
- Cryab: Ser59 [KEA; PMID 16928191]
- Eef2k: Ser376 [SIGNOR; PMID 12171600]; Ser379 [HPRD, KEA, PhosphoSite, SIGNOR, phosphoELM; PMID 12171600, 14709557]
- Esr1: Ser123 [KEA; PMID 10949034, 12093745, 12118371, 15059947, 15461668, 15528270, 16076840, 7491495, 7838153, 9528769]
- Gja1: Ser255 [PhosphoSite]; Ser279 [PhosphoSite]; Ser282 [PhosphoSite]
- Grm5: Ser1158 [PhosphoSite]
- Hspa1l: Ser241 [PhosphoSite, SIGNOR, Sparser; PMID 31642047]
- Hspb1: Ser15 [HPRD, KEA, PhosphoSite, REACH, RLIMS-P, SIGNOR, Sparser, dbPTM, phosphoELM; PMID 1332886, 16565220, 18088087, 18212344, 18669648, 18691976, 18767875, 19007248, 19562805, 19651622, 19664994, 20058876, 20068231, 20166139, 20230923, 10383393, 11383510, 12096113, 15302935, 16964243, 7799959, 93076920, 14717697, 17576778, 18720982, 20626350, 21575178, 25048900, 28460458, 28850076, 33987205, 34516752, 17081983, 8774846]; Ser86 [HPRD, KEA, PhosphoSite, REACH, SIGNOR, Sparser, dbPTM, phosphoELM; PMID 1332886, 16565220, 16964243, 17924679, 18088087, 18212344, 18578522, 18669648, 18691976, 18707149, 18767875, 19007248, 19415658, 19562805, 19651622, 19664994, 19664995, 19691289, 20058876, 20068231, 20166139, 15302935, 15728188, 16097034, 17081983, 1730670, 7799959, 93076920, 12367505, 18720982, 20626350, 21575178, 25048900, 28460458, 34516752, 8307152, 10383393, 15976317, 18187866, 19166925, 19369195, 19413330, 8774846]
- Krt20: Ser13 [PhosphoSite, RLIMS-P, SIGNOR, dbPTM; PMID 20724476, 16608857]
- Lsp1: Ser196 [HPRD, KEA, PhosphoSite, SIGNOR, phosphoELM; PMID 8995217]; Ser244 [HPRD, KEA, PhosphoSite, SIGNOR, dbPTM, phosphoELM; PMID 19413330, 20058876, 20166139, 8995217, 17481585, 19367720]
- NP+001100820: Ser320 [PhosphoSite, REACH, RLIMS-P, Sparser; PMID 28506461, 29452637, 29471568, 29642005, 31519887, 34307691]
- NP+001102772: Ser99 [HPRD, KEA, PhosphoSite, REACH, SIGNOR, Sparser, phosphoELM; PMID 10318869, 10753652, 12171911, 8413226, 21074607]
- NP+001178933: Ser227 [PhosphoSite]
- Nelfe: Ser115 [PhosphoSite, REACH; PMID 34295816]
- Pde4a: Ser147 [SIGNOR; PMID 21323643]
- Pde4d: Ser67 [PhosphoSite]; Ser133 [PhosphoSite]; Ser192 [PhosphoSite]
- Pfkfb3: Ser461 [PhosphoSite]; Ser490 [PhosphoSite]
- Rbm7: Ser70 [PhosphoSite]
- Rcsd1: Ser149 [HPRD, PhosphoSite, REACH, RLIMS-P, SIGNOR, Sparser, dbPTM; PMID 15850461, 19367720, 19690332]
- Rtn4: Ser107 [HPRD, PhosphoSite, SIGNOR, Sparser, phosphoELM; PMID 16095439, 22024359]
- Stat3: Ser727 [KEA, REACH, Sparser; PMID 10446219, 10521505, 11335711, 11350938, 12576423, 12763138, 14551213, 15465816, 9343414, 9872331, 27458446, 29662014]
- Th: Ser19 [HPRD, KEA, PhosphoSite, SIGNOR, phosphoELM; PMID 11359875, 6150037, 7901013, 1680128]; Ser40 [HPRD, KEA, PhosphoSite, SIGNOR, phosphoELM; PMID 7901013, 11359875, 12421349]; Ser405 [PhosphoSite]; Ser435 [HPRD, PhosphoSite]
- Tp53: Ser20 [HPRD, PhosphoSite, REACH, Sparser, phosphoELM; PMID 15629715, 22828869]
- Trim28: Ser474 [PhosphoSite]
- Tsc2: Ser1211 [HPRD, KEA, PhosphoSite, REACH, SIGNOR, Sparser, phosphoELM; PMID 12582162, 26844254, 26844273]; Ser1254 [HPRD, KEA, PhosphoSite, REACH, SIGNOR, Sparser, phosphoELM; PMID 12582162, 26844254, 26844273]
- Vim: Ser39 [HPRD, KEA, PhosphoSite, REACH, phosphoELM; PMID 11895474, 12761892, 2500966]; Ser51 [HPRD, KEA, PhosphoSite, REACH, RLIMS-P, phosphoELM; PMID 11895474, 12761892, 15713670]; Ser56 [HPRD, KEA, PhosphoSite, phosphoELM; PMID 12761892, 15345747, 15713670, 15766329, 16565220, 16964243, 17081983, 7983050]; Ser83 [HPRD, KEA, PhosphoSite, phosphoELM; PMID 10852918, 12761892, 15345747, 16140754, 9794428]
- Ywhaz: Ser58 [HPRD, KEA, PhosphoSite, RLIMS-P, SIGNOR, phosphoELM; PMID 12861023, 11956222, 16376338, 9705322]
- Zfp36l1: Ser54 [PhosphoSite, REACH, Reactome, SIGNOR, Sparser; PMID 18326031, 26280535, 27708140]; Ser92 [PhosphoSite, REACH, RLIMS-P, Reactome, SIGNOR, Sparser; PMID 18326031, 26280535, 26310847, 27708140]; Ser203 [PhosphoSite, REACH, Reactome, SIGNOR, Sparser; PMID 18326031, 26280535, 26310847, 27708140]